# Gorai.005G173300 targets

Organism: Gossypium raimondii
Source: PlantRegMap
Method: promoter scan with the factor's binding motif, no further support

Genes with the motif in their promoter (199):
Gorai.001G015400, Gorai.001G036000, Gorai.001G047300, Gorai.001G049400, Gorai.001G083400, Gorai.001G084900, Gorai.001G187800, Gorai.001G209400, Gorai.001G229100, Gorai.001G247200, Gorai.001G259200, Gorai.002G010600, Gorai.002G012100, Gorai.002G017400, Gorai.002G023400, Gorai.002G029900, Gorai.002G053600, Gorai.002G066500, Gorai.002G067900, Gorai.002G075800, Gorai.002G088400, Gorai.002G091100, Gorai.002G097700, Gorai.002G116500, Gorai.002G142100,
Gorai.002G165400, Gorai.002G166100, Gorai.002G188000, Gorai.002G190400, Gorai.002G247300, Gorai.003G035500, Gorai.003G043800, Gorai.003G079600, Gorai.003G099400, Gorai.003G101400, Gorai.003G106800, Gorai.003G114700, Gorai.003G128100, Gorai.003G129800, Gorai.003G149600, Gorai.003G150400, Gorai.003G152500, Gorai.003G162000, Gorai.003G172400, Gorai.003G172700, Gorai.003G173200, Gorai.003G173400, Gorai.003G173800, Gorai.004G007400, Gorai.004G021500,
Gorai.004G021700, Gorai.004G038800, Gorai.004G170100, Gorai.004G170500, Gorai.004G179800, Gorai.004G201200, Gorai.004G218100, Gorai.004G236700, Gorai.004G294200, Gorai.005G087000, Gorai.005G091000, Gorai.005G104100, Gorai.005G117300, Gorai.005G178500, Gorai.005G201200, Gorai.005G213100, Gorai.005G249700, Gorai.005G250500, Gorai.005G261400, Gorai.005G263600, Gorai.005G268400, Gorai.006G042500, Gorai.006G097200, Gorai.006G128000, Gorai.006G141500,
Gorai.006G147900, Gorai.006G160400, Gorai.006G204700, Gorai.006G239100, Gorai.006G253700, Gorai.006G266300, Gorai.006G271100, Gorai.006G274900, Gorai.007G015000, Gorai.007G015100, Gorai.007G040200, Gorai.007G061100, Gorai.007G066100, Gorai.007G078200, Gorai.007G114600, Gorai.007G127000, Gorai.007G130300, Gorai.007G155700, Gorai.007G239100, Gorai.007G240900, Gorai.007G256800, Gorai.007G257300, Gorai.007G258500, Gorai.007G271100, Gorai.007G311200,
Gorai.007G379700, Gorai.008G011000, Gorai.008G013300, Gorai.008G027200, Gorai.008G036400, Gorai.008G055500, Gorai.008G081200, Gorai.008G081600, Gorai.008G085900, Gorai.008G089800, Gorai.008G097000, Gorai.008G183800, Gorai.008G194800, Gorai.008G201300, Gorai.008G219400, Gorai.008G232800, Gorai.008G245700, Gorai.008G279400, Gorai.009G018900, Gorai.009G025000, Gorai.009G032600, Gorai.009G066300, Gorai.009G090700, Gorai.009G106200, Gorai.009G121000,
Gorai.009G133600, Gorai.009G166900, Gorai.009G194600, Gorai.009G198300, Gorai.009G209700, Gorai.009G214200, Gorai.009G235700, Gorai.009G244200, Gorai.009G256500, Gorai.009G278200, Gorai.009G285000, Gorai.009G300500, Gorai.009G314300, Gorai.009G322400, Gorai.009G329600, Gorai.009G330600, Gorai.009G347200, Gorai.009G369900, Gorai.009G388600, Gorai.009G425500, Gorai.010G011400, Gorai.010G049600, Gorai.010G051400, Gorai.010G070800, Gorai.010G077100,
Gorai.010G094300, Gorai.010G107700, Gorai.010G126900, Gorai.010G166100, Gorai.010G176100, Gorai.010G218100, Gorai.010G218200, Gorai.010G225800, Gorai.010G230100, Gorai.010G230200, Gorai.010G230400, Gorai.011G001000, Gorai.011G016000, Gorai.011G039400, Gorai.011G042100, Gorai.011G104400, Gorai.011G152000, Gorai.011G161300, Gorai.011G165900, Gorai.011G188200, Gorai.011G209400, Gorai.011G211800, Gorai.011G249300, Gorai.011G285600, Gorai.011G291800,
Gorai.011G292700, Gorai.011G293900, Gorai.011G294500, Gorai.012G074000, Gorai.012G106200, Gorai.012G112400, Gorai.013G008600, Gorai.013G009000, Gorai.013G050700, Gorai.013G100300, Gorai.013G104600, Gorai.013G109100, Gorai.013G146000, Gorai.013G161300, Gorai.013G162400, Gorai.013G181500, Gorai.013G185800, Gorai.013G195200, Gorai.013G196300, Gorai.013G211400, Gorai.013G221400, Gorai.013G234200, Gorai.013G261000, Gorai.N002500
